# Protein homeostasis > autophagy > initiation complex > accessory component ATG101

Organism: Glycine max
Source: MapMan bin assignment (MapMan store resource 533)

Genes assigned to this bin (1):
- LOC100811916 (autophagy-related protein 101-like)

Identifier: 19.3.1.4
Parent bin: Protein homeostasis > autophagy > initiation complex
